Cell division > cell cycle organisation
Zea mays, MapMan bin assignment (MapMan store resource 537)

Identifier: 13.2
Parent bin: Cell division
Child terms with annotated genes: Cell division > cell cycle organisation > cell cycle control (130); Cell division > cell cycle organisation > chromatin condensation (11); Cell division > cell cycle organisation > chromosome segregation (29); Cell division > cell cycle organisation > metaphase to anaphase transition (32); Cell division > cell cycle organisation > sister chromatid separation (50); Cell division > cell cycle organisation > cell cycle arrest (2)

Cell division > cell cycle organisation > cell cycle control (130):
- LOC100192057 (uncharacterized LOC100192057)
- LOC100193479 (Cyclin-T1-3)
- LOC100193847 (cyclin dependent kinase inhibitor)
- LOC100193909 (uncharacterized LOC100193909)
- LOC100216646 (cyclin superfamily protein, putative)
- LOC100216839 (Cyclin-dependent protein kinase inhibitor SMR1)
- LOC100217076 (uncharacterized LOC100217076)
- LOC100217142 (uncharacterized LOC100217142)
- LOC100217179 (uncharacterized LOC100217179)
- LOC100272339 (uncharacterized LOC100272339)
- LOC100272535 (uncharacterized LOC100272535)
- LOC100272768 (cyclin superfamily protein, putative)
- LOC100272776 (uncharacterized LOC100272776)
- LOC100273306 (uncharacterized LOC100273306)
- LOC100273419 (uncharacterized LOC100273419)
- LOC100273633 (uncharacterized LOC100273633)
- LOC100273893 (Putative cyclin-dependent kinase family protein)
- LOC100273934 (uncharacterized LOC100273934)
- LOC100274285 (cyclin 4)
- LOC100274798 (uncharacterized LOC100274798)
- LOC100274850 (uncharacterized LOC100274850)
- LOC100274854 (uncharacterized LOC100274854)
- LOC100275246 (uncharacterized LOC100275246)
- LOC100277116 (uncharacterized LOC100277116)
- LOC100278236 (uncharacterized LOC100278236)
- LOC100278443 (uncharacterized LOC100278443)
- LOC100278847 (uncharacterized LOC100278847)
- LOC100278891 (uncharacterized LOC100278891)
- LOC100279117 (uncharacterized LOC100279117)
- LOC100279243 (putative cyclin-dependent protein kinase C family protein)
- LOC100279288 (putative cyclin-dependent protein kinase family protein)
- LOC100279729 (transcription factor E2F3)
- LOC100280053 (cyclin superfamily protein, putative)
- LOC100280111 (uncharacterized LOC100280111)
- LOC100280496 (uncharacterized LOC100280496)
- LOC100280674 (cyclin-A2)
- LOC100280762 (uncharacterized LOC100280762)
- LOC100280869 (cyclin-dependent kinases regulatory subunit)
- LOC100282062 (uncharacterized LOC100282062)
- LOC100282653 (cyclin B2)
- LOC100282689 (CYCD6)
- LOC100283361 (cyclin, N-terminal domain containing protein)
- LOC100283405 (cell division cycle 2-related protein kinase 7)
- LOC100283473 (uncharacterized LOC100283473)
- LOC100283483 (uncharacterized LOC100283483)
- LOC100283561 (cyclin IaZm)
- LOC100283679 (uncharacterized LOC100283679)
- LOC100284050 (CAK1AT)
- LOC100284562 (uncharacterized LOC100284562)
- LOC100284730 (uncharacterized LOC100284730)
- LOC100284747 (cyclin-dependent protein kinase)
- LOC100285220 (transcription factor E2F3)
- LOC100285276 (uncharacterized LOC100285276)
- LOC100285386 (cyclin-A2)
- LOC100285752 (cyclin delta-3)
- LOC100285876 (cyclin delta-2)
- LOC100286037 (regulator of telomere elongation helicase 1)
- LOC100286202 (cyclin dependent kinase inhibitor)
- LOC100304343 (uncharacterized LOC100304343)
- LOC100381595 (uncharacterized LOC100381595)
- LOC100382215 (Cyclin-dependent kinase inhibitor 5)
- LOC100382239 (uncharacterized LOC100382239)
- LOC100383020 (Transcription factor-like protein DPB)
- LOC100383217 (uncharacterized LOC100383217)
- LOC100383445 (CPP transcription factor)
- LOC100383879 (uncharacterized LOC100383879)
- LOC100384646 (uncharacterized LOC100384646)
- LOC100501339 (uncharacterized LOC100501339)
- LOC100501413 (Cyclin-D5-1)
- LOC100502214 (cyclin10)
- LOC100502241 (Myb-related protein 3R-1)
- LOC100502430 (uncharacterized LOC100502430)
- LOC103625756 (uncharacterized LOC103625756)
- LOC103625921 (cyclin-dependent kinase C-2)
- LOC103626055 (cyclin-D5-1)
- LOC103626584 (cyclin-T1-1)
- LOC103626749 (cyclin-dependent kinases regulatory subunit 1)
- LOC103627383 (cyclin-dependent kinase G-1-like)
- LOC103627539 (cyclin-P4-1)
- LOC103630174 (Putative MYB DNA-binding domain superfamily protein)
- LOC103630860 (cyclin-T1-3)
- LOC103633005 (cyclin-SDS-like)
- LOC103633314 (cyclin-J18-like)
- LOC103633989 (cyclin-B1-3)
- LOC103634233 (cyclin-B1-3)
- LOC103634898 (protein ALWAYS EARLY 2)
- LOC103636175 (transcription factor-like protein DPB)
- LOC103636625 (protein tesmin/TSO1-like CXC 5)
- LOC103637882 (cyclin-dependent kinase inhibitor 1)
- LOC103640179 (cyclin-dependent kinase B2-1)
- LOC103640510 (cyclin-D5-2)
- LOC103640570 (F-box/LRR-repeat protein 17)
- LOC103641791 (cyclin-dependent kinase G-2-like)
- LOC103643161 (cyclin-D4-2-like)
- LOC103643714 (F-box/LRR-repeat protein 17)
- LOC103646104 (cyclin-P2-1)
- LOC103646129 (cyclin-P4-1)
- LOC103647502 (cyclin-D4-1)
- LOC103648671 (transcription factor E2FA)
- LOC103649654 (LOC100272535-like pseudogene)
- LOC103649996 (cyclin-A1-1-like)
- LOC103650257 (cyclin-A3-2-like)
- LOC103650468 (F-box/LRR-repeat protein 17)
- LOC103652661 (putative cyclin-D7-1)
- LOC103652776 (cyclin-dependent kinase inhibitor 3)
- LOC103653182 (cyclin-dependent protein kinase inhibitor SMR1)
- LOC103655131 (cyclin-B1-3)
- LOC541651 (ZmRB)
- LOC541652 (Retinoblastoma-related protein 2)
- LOC541768 (uncharacterized LOC541768)
- LOC541915 (uncharacterized LOC541915)
- LOC541916 (D-type cyclin)
- LOC542305 (cyclin 3)
- LOC542307 (cyclin 1)
- LOC542345 (cyclin5)
- LOC606440 (cyclin-dependent kinase inhibitor 1)
- LOC606441 (Cyclin-dependent kinase inhibitor 2)
- LOC732723 (retinoblastoma-related 3)
- LOC732735 (Cyclin-D2-1)
- Zm00001d000344
- Zm00001d012130
- Zm00001d012392
- Zm00001d015442
- Zm00001d029407
- Zm00001d038497
- Zm00001d038580
- Zm00001d038664
- Zm00001d044984
- Zm00001d046856
- Zm00001d049334

Cell division > cell cycle organisation > chromatin condensation (11):
LOC100216627, LOC100278159, LOC100501328, Zm00001d035877, LOC100382773, LOC103650874, LOC103650654, LOC103640950, LOC100381508, LOC100277921, LOC100279225

Cell division > cell cycle organisation > chromosome segregation (29):
- LOC100191249 (uncharacterized LOC100191249)
- LOC100216610 (uncharacterized LOC100216610)
- LOC100272566 (uncharacterized LOC100272566)
- LOC100274234 (uncharacterized LOC100274234)
- LOC100274670 (uncharacterized LOC100274670)
- LOC100277987 (uncharacterized LOC100277987)
- LOC100280185 (uncharacterized LOC100280185)
- LOC100280257 (uncharacterized LOC100280257)
- LOC100282258 (uncharacterized LOC100282258)
- LOC100283696 (nuf2 family protein)
- LOC100284230 (serine/threonine-protein kinase 12)
- LOC100285210 (uncharacterized LOC100285210)
- LOC100302578 (ATP binding protein)
- LOC100382371 (uncharacterized LOC100382371)
- LOC100383389 (Protein TPX2)
- LOC103625745 (mitotic-spindle organizing protein 1A-like)
- LOC103631686 (uncharacterized LOC103631686)
- LOC103632907 (uncharacterized LOC103632907)
- LOC103635484 (kinesin-like protein KIN-13A)
- LOC103642204 (uncharacterized LOC103642204)
- LOC103644263 (mitotic-spindle organizing protein 1A)
- LOC103647702 (protein TPX2)
- LOC541777 (CENPCA protein)
- LOC541778 (CENPCB protein)
- Zm00001d014591
- Zm00001d016122
- Zm00001d020942
- Zm00001d021028
- Zm00001d021568

Cell division > cell cycle organisation > metaphase to anaphase transition (32):
- LOC100381405 (uncharacterized LOC100381405)
- Zm00001d008261
- LOC103631492 (anaphase-promoting complex subunit 1)
- Zm00001d045639
- LOC100280734 (cell division cycle protein 23)
- LOC100273613 (putative tetratricopeptide repeat domain containing family protein)
- LOC100384147 (uncharacterized LOC100384147)
- LOC103631177 (protein FIZZY-RELATED 2)
- LOC103641394 (anaphase-promoting complex subunit 7)
- LOC100192791 (uncharacterized LOC100192791)
- Zm00001d038666
- LOC103637954 (Anaphase-promoting complex subunit 4)
- Zm00001d040390
- LOC103627702 (E2F transcription factor-like E2FE)
- LOC103639381 (anaphase-promoting complex subunit 6)
- LOC100279215 (uncharacterized LOC100279215)
- LOC103629955 (E2F transcription factor-like E2FE)
- LOC100275429 (uncharacterized LOC100275429)
- LOC103626410 (anaphase-promoting complex subunit 2)
- LOC100192735 (putative ubiquitin-conjugating enzyme family)
- LOC100384140 (cell division cycle202)
- LOC100285215 (cell division cycle protein 20)
- LOC100282264 (anaphase-promoting complex subunit 10)
- LOC100502261 (Anaphase-promoting complex subunit 10)
- Zm00001d028837
- LOC103629221 (uncharacterized LOC103629221)
- LOC100304364 (uncharacterized LOC100304364)
- LOC100304372 (uncharacterized LOC100304372)
- Zm00001d040015
- LOC100193114 (uncharacterized LOC100193114)
- Zm00001d052917
- LOC100193750 (uncharacterized LOC100193750)

Cell division > cell cycle organisation > sister chromatid separation (50):
- LOC100191773 (Protein JASON)
- LOC100192084 (uncharacterized LOC100192084)
- LOC100193703 (uncharacterized LOC100193703)
- LOC100193966 (Mitotic spindle checkpoint protein BUBR1)
- LOC100194273 (Mitotic checkpoint serine/threonine-protein kinase BUB1)
- LOC100272324 (uncharacterized LOC100272324)
- LOC100277636 (Mitotic spindle checkpoint protein MAD2)
- LOC100280348 (uncharacterized LOC100280348)
- LOC100281713 (uncharacterized LOC100281713)
- LOC100283863 (uncharacterized LOC100283863)
- LOC100284141 (shugoshin-1)
- LOC100285392 (uncharacterized LOC100285392)
- LOC100304299 (Sister chromatid cohesion 1 protein 3)
- LOC100383153 (uncharacterized LOC100383153)
- LOC100383357 (uncharacterized LOC100383357)
- LOC103626501 (wings apart-like protein 1)
- LOC103630807 (structural maintenance of chromosomes protein 3)
- LOC103631385 (sister chromatid cohesion protein PDS5 homolog A)
- LOC103631807 (wings apart-like protein 1)
- LOC103631880 (sister chromatid cohesion protein SCC2)
- LOC103634829 (wings apart-like protein 1)
- LOC103638287 (sister chromatid cohesion protein PDS5 homolog B)
- LOC103638924 (probable serine/threonine-protein kinase cdc7)
- LOC103639335 (P-loop containing nucleoside triphosphate hydrolase superfamily protein)
- LOC103640678 (probable inactive serine/threonine-protein kinase bub1)
- LOC103641817 (enolase-phosphatase E1)
- LOC103643407 (uncharacterized LOC103643407)
- LOC103643870 (serine/threonine-protein kinase MPS1)
- LOC103646255 (titin homolog)
- LOC103646265 (protein CHROMOSOME TRANSMISSION FIDELITY 7)
- LOC103648187 (sister-chromatid cohesion protein 3)
- LOC103648287 (sister chromatid cohesion protein SCC2)
- LOC103648542 (protein CHROMOSOME TRANSMISSION FIDELITY 7)
- LOC103650955 (sister chromatid cohesion protein PDS5 homolog A)
- LOC103653756 (uncharacterized LOC103653756)
- LOC103654220 (separase)
- LOC103655184 (wings apart-like protein 1)
- LOC103655249 (wings apart-like protein 1)
- LOC542621 (cell cycle checkpoint protein MAD2 homolog)
- LOC606461 (shugoshin centromeric cohesion 1)
- LOC732730 (absence of first division 1)
- Zm00001d013935
- Zm00001d014582
- Zm00001d026450
- Zm00001d033293
- Zm00001d036693
- Zm00001d039133
- Zm00001d044687
- Zm00001d050338
- Zm00001d053970

Cell division > cell cycle organisation > cell cycle arrest (2):
- LOC100282826 (uncharacterized LOC100282826)
- LOC100383487 (uncharacterized LOC100383487)
